Methane metabolism - Pseudomonas tritici
KEGG pathway ptrt00680
Organism: Pseudomonas tritici (Prokaryotes > Bacteria > other Gammaproteobacteria > Pseudomonas)
Derived from the reference map by orthology, which does not show that the pathway is active here.
Class: Metabolism > Energy metabolism

Serine biosynthesis, glycerate-3P => serine (module M00020, complete in this genome)
1) 3-Phospho-D-glycerate => 3-Phosphonooxypyruvate. 3-Phospho-D-glycerate + NAD+ <=> 3-Phosphonooxypyruvate + NADH + H+ (R01513, EC 1.1.1.95). Catalysed by D-3-phosphoglycerate dehydrogenase / 2-oxoglutarate reductase: serA (HU722_0028130).
2) 3-Phosphonooxypyruvate => O-Phospho-L-serine. O-Phospho-L-serine + 2-Oxoglutarate <=> 3-Phosphonooxypyruvate + L-Glutamate (R04173, EC 2.6.1.52). Catalysed by phosphoserine aminotransferase: serC (HU722_0019705), serC (HU722_0009185).
3) O-Phospho-L-serine => L-Serine. O-Phospho-L-serine + H2O <=> L-Serine + Orthophosphate (R00582, EC 3.1.3.3). Catalysed by phosphoserine phosphatase: serB (HU722_0003435); phosphoserine / homoserine phosphotransferase: thrH (HU722_0021880).

Formaldehyde assimilation, serine pathway (module M00346, partly present)
1) Glycine => L-Serine. 5,10-Methylenetetrahydrofolate + Glycine + H2O <=> Tetrahydrofolate + L-Serine (R00945, EC 2.1.2.1). Catalysed by glycine hydroxymethyltransferase: HU722_0019685, HU722_0019715, HU722_0025585, HU722_0027255.
2) L-Serine => Hydroxypyruvate. Reaction R00588. No gene is listed for this step.
3) Hydroxypyruvate => D-Glycerate. D-Glycerate + NAD+ <=> Hydroxypyruvate + NADH + H+ (R01388, EC 1.1.1.29). Catalysed by glycerate dehydrogenase: HU722_0005810.
4) D-Glycerate => 2-Phospho-D-glycerate. D-Glycerate + ATP <=> 2-Phospho-D-glycerate + ADP (R08572, EC 2.7.1.165). Catalysed by glycerate 2-kinase: HU722_0009855.
5) 2-Phospho-D-glycerate <=> Phosphoenolpyruvate. 2-Phospho-D-glycerate <=> Phosphoenolpyruvate + H2O (R00658, EC 4.2.1.11). Catalysed by enolase 1/2/3: eno (HU722_0007510).
6) Phosphoenolpyruvate => Oxaloacetate. Orthophosphate + Oxaloacetate <=> H2O + Phosphoenolpyruvate + CO2 (R00345, EC 4.1.1.31). Catalysed by phosphoenolpyruvate carboxylase: ppc (HU722_0007260).
7) Oxaloacetate => (S)-Malate. Reaction R00342. No gene is listed for this step.
8) (S)-Malate => L-Malyl-CoA. Reaction R01256. No gene is listed for this step.
9) L-Malyl-CoA => Glyoxylate. Reaction R00473. No gene is listed for this step.
10) Glyoxylate => Glycine. Reaction R00588. No gene is listed for this step.

Formaldehyde assimilation, xylulose monophosphate pathway (module M00344, partly present)
1) Formaldehyde => Glycerone. Reaction R01440. No gene is listed for this step.
2) Glycerone => Glycerone phosphate. Reaction R01011. No gene is listed for this step.
3) Glycerone phosphate <=> D-Fructose 1,6-bisphosphate. D-Fructose 1,6-bisphosphate <=> Glycerone phosphate + D-Glyceraldehyde 3-phosphate (R01068, EC 4.1.2.13). Catalysed by fructose-bisphosphate aldolase, class II: fba (HU722_0027505).
4) D-Fructose 1,6-bisphosphate => D-Fructose 6-phosphate. D-Fructose 1,6-bisphosphate + H2O <=> D-Fructose 6-phosphate + Orthophosphate (R00762, EC 3.1.3.11). Catalysed by fructose-1,6-bisphosphatase I: HU722_0002680.

Further reactions
  Acetyl phosphate <=> Acetyl-CoA. Acetyl-CoA + Orthophosphate <=> CoA + Acetyl phosphate (R00230, EC 2.3.1.8). Catalysed by phosphate acetyltransferase: pta (HU722_0005010).
  Acetate <=> Acetyl-CoA. ATP + Acetate + CoA <=> AMP + Diphosphate + Acetyl-CoA (R00235, EC 6.2.1.1). Catalysed by acetyl-CoA synthetase: HU722_0011710, acs (HU722_0022750), acs (HU722_0025005).
  L-Serine => 5,10-Methylenetetrahydromethanopterin. L-Serine + 5,6,7,8-Tetrahydromethanopterin <=> 5,10-Methylenetetrahydromethanopterin + Glycine + H2O (R09099, EC 2.1.2.1). Catalysed by glycine hydroxymethyltransferase: HU722_0019685, HU722_0019715, HU722_0025585, HU722_0027255.
  2-Phospho-D-glycerate <=> 3-Phospho-D-glycerate (R01518, EC 5.4.2.12). Catalysed by 2,3-bisphosphoglycerate-independent phosphoglycerate mutase: gpmI (HU722_0002595).
  Pyruvate => Phosphoenolpyruvate. ATP + Pyruvate + H2O <=> AMP + Phosphoenolpyruvate + Orthophosphate (R00199, EC 2.7.9.2). Catalysed by pyruvate, water dikinase: ppsA (HU722_0021780).
  Formaldehyde => Formate. Formaldehyde + NAD+ + H2O <=> Formate + NADH + H+ (R00604, EC 1.2.1.46). Catalysed by glutathione-independent formaldehyde dehydrogenase: fdhA (HU722_0027225).
  S-(Hydroxymethyl)glutathione => S-Formylglutathione. S-(Hydroxymethyl)glutathione + NAD+ <=> S-Formylglutathione + NADH + H+ (R06983, EC 1.1.1.284). Catalysed by S-(hydroxymethyl)glutathione dehydrogenase / alcohol dehydrogenase: HU722_0007530.
  S-Formylglutathione => Formate. S-Formylglutathione + H2O <=> Formate + Glutathione (R00527, EC 3.1.2.12). Catalysed by S-formylglutathione hydrolase: fghA (HU722_0007535).
  Methylamine => N-Methyl-L-glutamate. Methylamine + L-Glutamate <=> Ammonia + N-Methyl-L-glutamate (R01586, EC 2.1.1.21). Catalysed by methylamine---glutamate N-methyltransferase subunit A: HU722_0011525; methylamine---glutamate N-methyltransferase subunit B: HU722_0011530; methylamine---glutamate N-methyltransferase subunit C: HU722_0011535.
  Trimethylamine => Trimethylamine N-oxide. Trimethylamine + NADPH + H+ + Oxygen <=> Trimethylamine N-oxide + NADP+ + H2O (R05623, EC 1.14.13.148). Catalysed by trimethylamine monooxygenase: HU722_0011560.

Modules complete in this genome
  Serine biosynthesis, glycerate-3P => serine (M00020)
